Organism: Geothermobacter hydrogeniphilus. Proteins placed by automatic annotation (unreviewed entries).

Sub-pathway: (S)-dihydroorotate from bicarbonate
Step 1 of 3: carbamoyl-phosphate synthase (glutamine-hydrolyzing) (EC 6.3.5.5); glutaminase (EC 3.5.1.2). Genes: carA (B5V00_01855, A0A1X0YEW2)
  hydrogencarbonate + L-glutamine + 2 ATP + H2O = carbamoyl phosphate + L-glutamate + 2 ADP + phosphate + 2 H(+) [RHEA:18633]
  L-glutamine + H2O = L-glutamate + NH4(+) [RHEA:15889]
Step 1 of 3: carbamoyl-phosphate synthase (glutamine-hydrolyzing) (EC 6.3.5.5); carbamoyl-phosphate synthase (ammonia) (EC 6.3.4.16). Genes: carB (B5V00_01860, A0A1X0YF80)
  hydrogencarbonate + L-glutamine + 2 ATP + H2O = carbamoyl phosphate + L-glutamate + 2 ADP + phosphate + 2 H(+) [RHEA:18633]
  hydrogencarbonate + NH4(+) + 2 ATP = carbamoyl phosphate + 2 ADP + phosphate + 2 H(+) [RHEA:18029]
Step 2 of 3: aspartate carbamoyltransferase (EC 2.1.3.2). Genes: pyrB (B5V00_01845, A0A1X0YEJ2)
  carbamoyl phosphate + L-aspartate = N-carbamoyl-L-aspartate + phosphate + H(+) [RHEA:20013]
Step 3 of 3: dihydroorotase (EC 3.5.2.3). Genes: pyrC (B5V00_01850, A0A1X0YEV5)
  (S)-dihydroorotate + H2O = N-carbamoyl-L-aspartate + H(+) [RHEA:24296]

Sub-pathway: UMP from orotate
Step 1 of 2: orotate phosphoribosyltransferase (EC 2.4.2.10). Genes: pyrE (B5V00_16055, A0A1X0XLD6)
  orotidine 5'-phosphate + diphosphate = orotate + 5-phospho-alpha-D-ribose 1-diphosphate [RHEA:10380]
Step 2 of 2: orotidine-5'-phosphate decarboxylase (EC 4.1.1.23). Genes: pyrF (B5V00_03460, A0A1X0YDG9)
  orotidine 5'-phosphate + H(+) = UMP + CO2 [RHEA:11596]

Not placed at a step:
Member. Genes: pyrD (B5V00_00040, A0A1X0YE93)
  (S)-dihydroorotate + A = orotate + AH2 [RHEA:18073]
Other members. Genes: B5V00_13370 (A0A1X0XXS8), pyrK (B5V00_00035, A0A1X0YDY1)

Pathway: UMP biosynthesis via de novo pathway (pyrimidine metabolism) in Geothermobacter hydrogeniphilus.
